Protein modification > targeting peptide maturation > endomembrane system > SPC endoplasmic signal peptidase complex > component SPCs1
Olea europaea, MapMan bin assignment (PLAZA 5.0)

Identifier: 18.11.1.1.2
Parent bin: Protein modification > targeting peptide maturation > endomembrane system > SPC endoplasmic signal peptidase complex

Genes assigned to this bin (1):
- Oeu058917.1
